L-kynurenine degradation in Polaribacter vadi

Class: Amino-acid degradation. Proteins placed by automatic annotation (unreviewed entries).

Sub-pathway: L-alanine and anthranilate from L-kynurenine
Step 1 of 1: kynureninase (EC 3.7.1.3). Genes: kynU (LPB3_05590, A0A1B8TZ67)
  3-hydroxy-L-kynurenine + H2O = 3-hydroxyanthranilate + L-alanine + H(+) [RHEA:25143]
  L-kynurenine + H2O = anthranilate + L-alanine + H(+) [RHEA:16813]
